Organism: Meiothermus ruber DSM 1279, genome GCF_000024425.1 (Deinococcota); 6 of 24 orthologous groups of one pathway present.

- CysG, Uroporphyrinogen-III C-methyltransferase (COG0007; EC 2.1.1.107): MRUB_RS04315 (WP_013013137.1, 246 aa)
- PduO, Cob(II)alamin adenosyltransferase (COG2096; EC 2.5.1.17): MRUB_RS12545 (WP_013014741.1, 187 aa)
- CbiB, Cobalamin biosynthesis protein CobD/CbiB (COG1270; EC 6.3.1.10): MRUB_RS04890 (WP_013013249.1, 300 aa)
- CobU, Adenosyl cobinamide kinase/adenosyl cobinamide phosphate guanylyltransferase (COG2087; EC 2.7.7.62;EC 2.7.1.156): MRUB_RS01180 (WP_013012533.1, 169 aa)
- CobS, Cobalamin synthase CobS (adenosylcobinamide-GDP ribazoletransferase) (COG0368; EC 2.7.8.26): MRUB_RS01195 (WP_235438136.1, 236 aa)
- CobT, NaMN:DMB phosphoribosyltransferase (COG2038; EC 2.4.2.21): MRUB_RS01185 (WP_013012534.1, 348 aa)
Not found in this genome: CobF (COG2243), CobJ (COG1010), CobM (COG2875), CobK (COG2099), CobL (COG2241), CobL (COG2242), CobH (COG2082), CobB (COG1797), CobN (COG1429), CobT2 (COG4547), BtuR (COG2109), CobQ (COG1492), CobY (COG2266), CbiK (COG4822), SirB (COG2138), CbiG (COG2073), CbiD (COG1903), CbiZ (COG1865)

Pathway or system: Cobalamine/B12 biosynthesis.
